Serine biosynthesis in Labrys KNU-23

Genome GCF_008330945.1 (Alphaproteobacteria); 4 of 4 orthologous groups present.

- SerA, Phosphoglycerate dehydrogenase (COG0111; EC 1.1.1.95): FZC33_RS06900 (WP_246683483.1, 336 aa), FZC33_RS08415 (WP_149250455.1, 529 aa), FZC33_RS08495 (WP_149250467.1, 310 aa), FZC33_RS24980 (WP_149253565.1, 313 aa), FZC33_RS26905 (WP_149253923.1, 341 aa)
  (2R)-3-phosphoglycerate + NAD(+) = 3-phosphooxypyruvate + NADH + H(+)
- SerC, Phosphoserine aminotransferase (COG1932; EC 2.6.1.52): FZC33_RS02755 (WP_149249455.1, 993 aa), FZC33_RS08410 (WP_149250454.1, 388 aa)
  (1) O-phospho-L-serine + 2-oxoglutarate = 3-phosphooxypyruvate + L-glutamate. (2) 4-(phosphooxy)-L-threonine + 2-oxoglutarate = (R)-3-hydroxy-2-oxo-4-phosphooxybutanoate + L-glutamate
- SerB, Phosphoserine phosphatase (COG0560; EC 3.1.3.3): FZC33_RS12805 (WP_149251395.1, 296 aa)
  (1) O-phospho-L-serine + H2O = L-serine + phosphate. (2) O-phospho-D-serine + H2O = D-serine + phosphate
- GlyA, Glycine/serine hydroxymethyltransferase (COG0112; EC 2.1.2.1): FZC33_RS03935 (WP_149249671.1, 434 aa), FZC33_RS12585 (WP_149251355.1, 431 aa)
  (6R)-5,10-methylene-5,6,7,8-tetrahydrofolate + glycine + H2O = (6S)-5,6,7,8-tetrahydrofolate + L-serine
